Ether lipid metabolism - Mangrovibacter phragmitis
KEGG pathway mphg00565
Organism: Mangrovibacter phragmitis (Prokaryotes > Bacteria > Enterobacteria > Mangrovibacter)
The steps and any description are KEGG's general ones. This genome's genes are matched to them by orthology.
Class: Metabolism > Lipid metabolism

## Reactions
  O-1-Alk-1-enyl-2-acyl-sn-glycero-3-phosphoethanolamine => 1-(1-Alkenyl)-sn-glycero-3-phosphoethanolamine. O-1-Alk-1-enyl-2-acyl-sn-glycero-3-phosphoethanolamine + H2O <=> 1-(1-Alkenyl)-sn-glycero-3-phosphoethanolamine + Carboxylate (R07379, EC 3.1.1.4). Catalysed by phospholipase A1/A2: pldA (MPHASIOC01_005226).
  1-Radyl-2-acyl-sn-glycero-3-phosphocholine => 1-Organyl-2-lyso-sn-glycero-3-phosphocholine. 1-Radyl-2-acyl-sn-glycero-3-phosphocholine + H2O <=> 1-Organyl-2-lyso-sn-glycero-3-phosphocholine + Carboxylate (R07387, EC 3.1.1.4). Catalysed by phospholipase A1/A2: pldA.
